Reactions with no subsystem in Acetobacter papayae JCM 25143
Subsystem of EMBL GEMs Acetobacter papayae JCM 25143, a genome-scale metabolic model of Acetobacter papayae JCM 25143. It holds 6 reactions and 6 genes.

1. 4 carboxymuconolactone decarboxylase (CMLDC), EC 4.1.1.44
   4-Carboxymuconolactone -> CO2 + H+ + 5-Oxo-4,5-dihydrofuran-2-acetate  (cytosol)
   Genes: WP_025861818.1

2. Glutaredoxin reductase (GRXR), EC 1.8.4.2
   Glutaredoxin (oxidized) + 2 Reduced glutathione -> Glutaredoxin (reduced) + Oxidized glutathione  (cytosol)
   Genes: WP_025859616.1 or WP_025859660.1 or WP_051542705.1

3. IMP cyclohydrolase (ICH), EC 3.5.4.10
   5-Formamido-1-(5-phospho-D-ribosyl)imidazole-4-carboxamide -> H2O + IMP  (cytosol)

4. Phosphoglycerate kinase (PGK_1)
   3-Phospho-D-glyceroyl phosphate + ADP <-> 3-Phospho-D-glycerate + ATP  (cytosol)

5. Phosphoglycerate mutase (PGM_1), EC 5.4.2.12
   3-Phospho-D-glycerate <-> D-Glycerate 2-phosphate  (cytosol)
   Genes: WP_025860855.1 or WP_025860913.1

6. Biomass reaction (Growth)
   0.000215957 10-Formyltetrahydrofolate + 0.497466 L-Alanine + 0.000215957 S-Adenosyl-L-methionine + 0.286451 L-Arginine + 0.233442 L-Asparagine + 0.233442 L-Aspartate + 52.4155 ATP + 0.00504062 Calcium + 0.00504062 Chloride + 0.000557809 CoA + 9.68419e-05 Co2+ + 0.129292 CTP + 0.000686609 Cu2+ + 0.0886878 L-Cysteine + 0.0253397 DATP + 0.0261638 DCTP + 0.0261638 DGTP + 0.0253397 DTTP + 0.000215957 FAD + 0.00650293 Fe2+ + 0.00756142 Fe3+ + 0.254849 L-Glutamine + 0.254849 L-Glutamate + 0.59329 Glycine + 0.208303 GTP + 47.0666 H2O + 0.0917461 L-Histidine + 0.281354 L-Isoleucine + 0.189029 Potassium + 0.436303 L-Leucine + 0.332324 L-Lysine + 0.148832 L-Methionine + 0.00840103 Magnesium + 0.000215957 5,10-Methylenetetrahydrofolate + 0.000669178 Mn2+ + 9.68419e-05 Menaquinol 8 + 0.00177318 NAD+ + 0.000432883 NADP+ + 0.179414 L-Phenylalanine + 0.214074 L-Proline + 0.000215957 Pyridoxal 5'-phosphate + 0.000215957 Riboflavin + 0.208977 L-Serine + 0.004201 Sulfate + 0.000215957 5,6,7,8-Tetrahydrofolate + 0.000215957 Thiamine diphosphate + 0.245675 L-Threonine + 0.0550478 L-Tryptophan + 0.133541 L-Tyrosine + 0.0968419 Undecaprenyl-diphospho-N-acetylmuramoyl-(N-acetylglucosamine)-L-ala-D-glu-meso-2,6-diaminopimeloyl-D-ala-D-ala + 0.139553 UTP + 0.409798 L-Valine + 0.000330231 Zinc -> 52.2462 ADP + 52.2462 H+ + 52.242 Phosphate + 0.749462 Diphosphate  (cytosol)

Genes: WP_025861818.1, WP_025859616.1, WP_025859660.1, WP_051542705.1, WP_025860855.1, WP_025860913.1